Fructose and mannose metabolism - Trichoplusia ni (cabbage looper)
KEGG pathway tnl00051
Organism: Trichoplusia ni (cabbage looper) (Eukaryotes > Animals > Insects > Lepidoptera)
Derived from the reference map by orthology, which does not show that the pathway is active here.
Class: Metabolism > Carbohydrate metabolism

GDP-Man biosynthesis, Man => GDP-Man (module M01015, complete in this genome):
1) D-Mannose => D-Mannose 6-phosphate. ATP + D-Mannose <=> ADP + D-Mannose 6-phosphate (R01326, EC 2.7.1.1). Catalysed by hexokinase: 113496031, Hex-A (113497947).
2) D-Mannose 6-phosphate <=> D-Mannose 1-phosphate (R01818, EC 5.4.2.8). Catalysed by phosphomannomutase: Pmm2 (113508098).
3) D-Mannose 1-phosphate => GDP-mannose. GTP + D-Mannose 1-phosphate <=> Diphosphate + GDP-mannose (R00885, EC 2.7.7.13). Catalysed by mannose-1-phosphate guanylyltransferase: Gmppa (113494165).

GDP-L-Fuc biosynthesis, GDP-Man => GDP-L-Fuc (module M01016, complete in this genome):
1) GDP-mannose => GDP-4-dehydro-6-deoxy-D-mannose. GDP-mannose <=> GDP-4-dehydro-6-deoxy-D-mannose + H2O (R00888, EC 4.2.1.47). Catalysed by GDPmannose 4,6-dehydratase: Gmd (113503730).
2) GDP-4-dehydro-6-deoxy-D-mannose => GDP-L-fucose. GDP-L-fucose + NADP+ <=> GDP-4-dehydro-6-deoxy-D-mannose + NADPH + H+ (R05692, EC 1.1.1.271). Catalysed by GDP-L-fucose synthase: Gmer (113496554).

Further reactions:
- D-Fructose 6-phosphate <=> D-Mannose 6-phosphate. D-Mannose 6-phosphate <=> D-Fructose 6-phosphate (R00772, EC 5.3.1.8). Catalysed by mannose-6-phosphate isomerase: Mpi (113505855).
- D-Fructose => D-Fructose 6-phosphate. ATP + D-Fructose <=> ADP + D-Fructose 6-phosphate (R00760, EC 2.7.1.1). Catalysed by hexokinase: 113496031, Hex-A.
- D-Fructose 6-phosphate => D-Fructose 1,6-bisphosphate. ATP + D-Fructose 6-phosphate <=> ADP + D-Fructose 1,6-bisphosphate (R00756, EC 2.7.1.11). Catalysed by 6-phosphofructokinase 1: Pfk (113496310).
- D-Fructose 1,6-bisphosphate => D-Fructose 6-phosphate. D-Fructose 1,6-bisphosphate + H2O <=> D-Fructose 6-phosphate + Orthophosphate (R00762, EC 3.1.3.11). Catalysed by fructose-1,6-bisphosphatase I: fbp (113503617).
- D-Fructose 1,6-bisphosphate <=> D-Glyceraldehyde 3-phosphate. D-Fructose 1,6-bisphosphate <=> Glycerone phosphate + D-Glyceraldehyde 3-phosphate (R01068, EC 4.1.2.13). Catalysed by fructose-bisphosphate aldolase, class I: Ald1 (113493218), 113493246.
- D-Glyceraldehyde 3-phosphate <=> Glycerone phosphate (R01015, EC 5.3.1.1). Catalysed by triosephosphate isomerase (TIM): Tpi (113493924).
- beta-D-Fructose 2,6-bisphosphate => D-Fructose 6-phosphate. beta-D-Fructose 2,6-bisphosphate + H2O <=> D-Fructose 6-phosphate + Orthophosphate (R00763, EC 3.1.3.46). Catalysed by 6-phosphofructo-2-kinase / fructose-2,6-biphosphatase 3: 113508960; 6-phosphofructo-2-kinase / fructose-2,6-biphosphatase 2: Pfrx (113501737).
- D-Fructose 1-phosphate <=> Glycerone phosphate + D-Glyceraldehyde (R02568, EC 4.1.2.13). Catalysed by fructose-bisphosphate aldolase, class I: Ald1, 113493246.
- beta-D-Fructose 2,6-bisphosphate => beta-D-Fructose 6-phosphate. beta-D-Fructose 2,6-bisphosphate + H2O <=> beta-D-Fructose 6-phosphate + Orthophosphate (R02731, EC 3.1.3.46). Catalysed by 6-phosphofructo-2-kinase / fructose-2,6-biphosphatase 3: 113508960.
- D-Sorbitol <=> D-Fructose. D-Sorbitol + NAD+ <=> D-Fructose + NADH + H+ (R00875, EC 1.1.1.14). Catalysed by L-iditol 2-dehydrogenase: 113503502, 113503578.
- D-Sorbitol <=> alpha-D-Glucose. D-Sorbitol + NADP+ <=> alpha-D-Glucose + NADPH + H+ (R01787, EC 1.1.1.21). Catalysed by aldehyde reductase: 113492328, 113507907.
- alpha-D-Glucose <=> D-Fructose (R00878, EC 5.3.1.5). Catalysed by xylose isomerase: 113498035.
- L-Fuconate => 2-Dehydro-3-deoxy-L-fuconate. L-Fuconate <=> 2-Dehydro-3-deoxy-L-fuconate + H2O (R03688, EC 4.2.1.68). Catalysed by L-fuconate dehydratase: 113502161.

Modules complete in this genome:
- GDP-L-Fuc biosynthesis, GDP-Man => GDP-L-Fuc (M01016)
- GDP-Man biosynthesis, Man => GDP-Man (M01015)
- GDP-Man biosynthesis, Fru-6P => GDP-Man (M01000)
